MapMan bin: Carbohydrate metabolism > plastidial glycolysis
Species: Saccharum spontaneum
Database: MapMan bin assignment (PLAZA 5.0)
Identifier: 3.12
Parent bin: Carbohydrate metabolism
Child terms with annotated genes: Carbohydrate metabolism > plastidial glycolysis > ATP-dependent phosphofructokinase (6); Carbohydrate metabolism > plastidial glycolysis > fructose-1,6-bisphosphate aldolase (8); Carbohydrate metabolism > plastidial glycolysis > triosephosphate isomerase (5); Carbohydrate metabolism > plastidial glycolysis > glyceraldehyde 3-phosphate dehydrogenase (1); Carbohydrate metabolism > plastidial glycolysis > phosphoglycerate kinase (3); Carbohydrate metabolism > plastidial glycolysis > phosphoglycerate mutase (10); Carbohydrate metabolism > plastidial glycolysis > pyruvate kinase (8)

Carbohydrate metabolism > plastidial glycolysis > ATP-dependent phosphofructokinase (6):
- Sspon.01G0017650-2B
- Sspon.02G0014680-1A
- Sspon.02G0014680-1P
- Sspon.02G0014680-2B
- Sspon.02G0014680-3C
- Sspon.02G0014680-4D

Carbohydrate metabolism > plastidial glycolysis > fructose-1,6-bisphosphate aldolase (8):
- Sspon.03G0018970-1A
- Sspon.05G0018310-1A
- Sspon.05G0018310-1P
- Sspon.05G0018310-2B
- Sspon.05G0018310-3C
- Sspon.07G0019260-1A
- Sspon.07G0019260-2C
- Sspon.07G0019260-3D

Carbohydrate metabolism > plastidial glycolysis > triosephosphate isomerase (5):
- Sspon.02G0037250-1B
- Sspon.02G0009220-4D
- Sspon.02G0009220-1A
- Sspon.02G0009220-2B
- Sspon.02G0009220-3C

Carbohydrate metabolism > plastidial glycolysis > glyceraldehyde 3-phosphate dehydrogenase (1):
Sspon.04G0017360-1A

Carbohydrate metabolism > plastidial glycolysis > phosphoglycerate kinase (3):
Sspon.03G0004290-1P Sspon.03G0004290-3C Sspon.03G0004290-2B

Carbohydrate metabolism > plastidial glycolysis > phosphoglycerate mutase (10):
- Sspon.08G0011320-3C
- Sspon.04G0003250-3C
- Sspon.08G0011320-1A
- Sspon.04G0003250-1P
- Sspon.04G0003250-1A
- Sspon.04G0003250-1T
- Sspon.08G0011320-2B
- Sspon.04G0003250-4D
- Sspon.08G0011320-4D
- Sspon.04G0003250-2B

Carbohydrate metabolism > plastidial glycolysis > pyruvate kinase (8):
Sspon.01G0015040-1A Sspon.01G0015040-2C Sspon.01G0048960-1B Sspon.01G0048960-2C Sspon.01G0048960-2P Sspon.01G0048960-3D Sspon.03G0009790-2B Sspon.03G0045560-1D
